# Terpenoid backbone biosynthesis - Phytobacter ursingii
KEGG pathway kin00900
Organism: Phytobacter ursingii (Prokaryotes > Bacteria > Enterobacteria > Phytobacter)
Projected from a reference pathway through KEGG orthologs, so not all of it need apply to this organism.
Class: Metabolism > Metabolism of terpenoids and polyketides

[C5 isoprenoid biosynthesis, non-mevalonate pathway (module M00096, complete in this genome)]
Step 1: D-Glyceraldehyde 3-phosphate + Pyruvate <=> 1-Deoxy-D-xylulose 5-phosphate. Pyruvate + D-Glyceraldehyde 3-phosphate <=> 1-Deoxy-D-xylulose 5-phosphate + CO2 (R05636, EC 2.2.1.7). Catalysed by 1-deoxy-D-xylulose-5-phosphate synthase: AB182_19860.
Step 2: 1-Deoxy-D-xylulose 5-phosphate => 2-C-Methyl-D-erythritol 4-phosphate. 2-C-Methyl-D-erythritol 4-phosphate + NADP+ <=> 1-Deoxy-D-xylulose 5-phosphate + NADPH + H+ (R05688, EC 1.1.1.267). Catalysed by 1-deoxy-D-xylulose-5-phosphate reductoisomerase: AB182_20900.
Step 3: 2-C-Methyl-D-erythritol 4-phosphate => 4-(Cytidine 5'-diphospho)-2-C-methyl-D-erythritol. 2-C-Methyl-D-erythritol 4-phosphate + CTP <=> 4-(Cytidine 5'-diphospho)-2-C-methyl-D-erythritol + Diphosphate (R05633, EC 2.7.7.60). Catalysed by 2-C-methyl-D-erythritol 4-phosphate cytidylyltransferase: AB182_04610.
Step 4: 4-(Cytidine 5'-diphospho)-2-C-methyl-D-erythritol => 2-Phospho-4-(cytidine 5'-diphospho)-2-C-methyl-D-erythritol. 4-(Cytidine 5'-diphospho)-2-C-methyl-D-erythritol + ATP <=> 2-Phospho-4-(cytidine 5'-diphospho)-2-C-methyl-D-erythritol + ADP (R05634, EC 2.7.1.148). Catalysed by 4-diphosphocytidyl-2-C-methyl-D-erythritol kinase: AB182_13545.
Step 5: 2-Phospho-4-(cytidine 5'-diphospho)-2-C-methyl-D-erythritol => 2-C-Methyl-D-erythritol 2,4-cyclodiphosphate. 2-Phospho-4-(cytidine 5'-diphospho)-2-C-methyl-D-erythritol <=> 2-C-Methyl-D-erythritol 2,4-cyclodiphosphate + CMP (R05637, EC 4.6.1.12). Catalysed by 2-C-methyl-D-erythritol 2,4-cyclodiphosphate synthase: ispF (AB182_04615).
Step 6: 2-C-Methyl-D-erythritol 2,4-cyclodiphosphate => 1-Hydroxy-2-methyl-2-butenyl 4-diphosphate. 2-C-Methyl-D-erythritol 2,4-cyclodiphosphate + 2 Reduced ferredoxin <=> 1-Hydroxy-2-methyl-2-butenyl 4-diphosphate + H2O + 2 Oxidized ferredoxin (R08689, EC 1.17.7.1). Catalysed by (E)-4-hydroxy-3-methylbut-2-enyl-diphosphate synthase: AB182_05950. Alternatively: 1-Hydroxy-2-methyl-2-butenyl 4-diphosphate + H2O + Oxidized flavodoxin <=> 2-C-Methyl-D-erythritol 2,4-cyclodiphosphate + Reduced flavodoxin (R10859, EC 1.17.7.3). Catalysed by (E)-4-hydroxy-3-methylbut-2-enyl-diphosphate synthase: AB182_05950.
Step 7: 1-Hydroxy-2-methyl-2-butenyl 4-diphosphate => Isopentenyl diphosphate. 1-Hydroxy-2-methyl-2-butenyl 4-diphosphate + 2 Reduced ferredoxin + 2 H+ <=> Isopentenyl diphosphate + 2 Oxidized ferredoxin + H2O (R05884, EC 1.17.7.4). Catalysed by 4-hydroxy-3-methylbut-2-en-1-yl diphosphate reductase: ispH (AB182_21595).
Step 8: Isopentenyl diphosphate <=> Dimethylallyl diphosphate (R01123, EC 5.3.3.2). Catalysed by isopentenyl-diphosphate Delta-isomerase: AB182_03875.

[C10-C20 isoprenoid biosynthesis, bacteria (module M00364, complete in this genome)]
Step 1: Dimethylallyl diphosphate + Isopentenyl diphosphate => Geranyl diphosphate. Dimethylallyl diphosphate + Isopentenyl diphosphate <=> Diphosphate + Geranyl diphosphate (R01658, EC 2.5.1.1). Catalysed by farnesyl diphosphate synthase: AB182_19855.
Step 2: Geranyl diphosphate + Isopentenyl diphosphate => trans,trans-Farnesyl diphosphate. Geranyl diphosphate + Isopentenyl diphosphate <=> Diphosphate + trans,trans-Farnesyl diphosphate (R02003, EC 2.5.1.10). Catalysed by farnesyl diphosphate synthase: AB182_19855.
Step 3: trans,trans-Farnesyl diphosphate + Isopentenyl diphosphate => Geranylgeranyl diphosphate. Reaction R02061. No gene is listed for this step.

[Further reactions]
  Acetyl-CoA <=> Acetoacetyl-CoA. 2 Acetyl-CoA <=> CoA + Acetoacetyl-CoA (R00238, EC 2.3.1.9). Catalysed by acetyl-CoA C-acetyltransferase: AB182_12030, AB182_04190.
  trans-Anhydromevalonate 5-phosphate => Isopentenyl phosphate. trans-Anhydromevalonate 5-phosphate <=> Isopentenyl phosphate + CO2 (R12895, EC 4.1.1.126). Catalysed by flavin prenyltransferase: AB182_03885, AB182_06800, AB182_04655.
  1-Hydroxy-2-methyl-2-butenyl 4-diphosphate => Dimethylallyl diphosphate. Dimethylallyl diphosphate + 2 Oxidized ferredoxin + H2O <=> 1-Hydroxy-2-methyl-2-butenyl 4-diphosphate + 2 Reduced ferredoxin + 2 H+ (R08210, EC 1.17.7.4). Catalysed by 4-hydroxy-3-methylbut-2-en-1-yl diphosphate reductase: ispH.
  trans,trans-Farnesyl diphosphate => di-trans,poly-cis-Undecaprenyl diphosphate. trans,trans-Farnesyl diphosphate + 8 Isopentenyl diphosphate <=> di-trans,poly-cis-Undecaprenyl diphosphate + 8 Diphosphate (R06447, EC 2.5.1.31). Catalysed by undecaprenyl diphosphate synthase: AB182_20895.
  trans,trans-Farnesyl diphosphate => all-trans-Octaprenyl diphosphate. trans,trans-Farnesyl diphosphate + 5 Isopentenyl diphosphate <=> all-trans-Octaprenyl diphosphate + 5 Diphosphate (R09248, EC 2.5.1.90). Catalysed by octaprenyl-diphosphate synthase: AB182_28390.

[Modules complete in this genome]
  C10-C20 isoprenoid biosynthesis, bacteria (M00364)
  C5 isoprenoid biosynthesis, non-mevalonate pathway (M00096)
